Glycine, serine, alanine, and threonine metabolism in Neisseria elongata subsp glycolytica ATCC 29315
Subsystem of AGORA2 Neisseria elongata subsp glycolytica ATCC 29315, a genome-scale metabolic model of Neisseria elongata subsp glycolytica ATCC 29315, version 2.01. It holds 14 reactions and 18 genes.
Reactions are grouped by the subsystem they have in other AGORA2 strains.

1. aspartate kinase, irreversible
   L-aspartate + ATP => 4-Phospho-L-aspartate + ADP  (cytoplasm)
   Genes: 546263.3.2034.peg

2. aspartate-semialdehyde dehydrogenase, EC 1.2.1.11
   L-Aspartate 4-semialdehyde + NADP+ + phosphate <=> 4-Phospho-L-aspartate + H+ + NADPH  (cytoplasm)
   Genes: 546263.3.1945_2.peg

3. choline dehydrogenase, EC 1.1.1.-, 1.1.1.1
   Choline + NAD+ => betaine aldehyde + H+ + NADH  (cytoplasm)
   Genes: g.2182.peg.822 or g.2182.peg.1110

4. glycine cleavage complex, EC 2.1.2.10
   S-Aminomethyldihydrolipoylprotein + 5,6,7,8-Tetrahydrofolate => Dihydrolipolprotein + 5,10-Methylenetetrahydrofolate + Ammonium  (cytoplasm)
   Genes: (g.2182.peg.1000 and unknown gene) or g.2182.peg.776

5. glycine-cleavage complex, EC 1.8.1.4
   Dihydrolipolprotein + NAD+ => H+ + Lipoylprotein + NADH  (cytoplasm)
   Genes: g.2182.peg.46 or (unknown gene and g.2182.peg.1000) or (g.2182.peg.1000 and unknown genes

6. Glycine Hydroxymethyltransferase, Reversible, EC 2.1.2.1
   L-serine + 5,6,7,8-Tetrahydrofolate <=> Glycine + H2O + 5,10-Methylenetetrahydrofolate  (cytoplasm)
   Genes: 546263.3.2148.peg

7. glycerate dehydrogenase, EC 1.1.1.29
   H+ + 3-hydroxypyruvate + NADH <=> D-glycerate + NAD+  (cytoplasm)
   Genes: g.2182.peg.353

8. homoserine dehydrogenase (NADH), EC 1.1.1.3
   L-homoserine + NAD+ <=> L-Aspartate 4-semialdehyde + H+ + NADH  (cytoplasm)
   Genes: 546263.3.2252.peg or 546263.3.2253.peg

9. homoserine dehydrogenase (NADPH), EC 1.1.1.3
   L-homoserine + NADP+ <=> L-Aspartate 4-semialdehyde + H+ + NADPH  (cytoplasm)
   Genes: 546263.3.2252.peg or 546263.3.2253.peg

10. homoserine kinase, EC 2.7.1.39
   ATP + L-homoserine => ADP + H+ + O-phosphonato-L-homoserine(2-)  (cytoplasm)
   Genes: 546263.3.1531_6.peg or 546263.3.1532_6.peg

11. Threonine Synthase, EC 4.2.3.1
   H2O + O-phosphonato-L-homoserine(2-) => phosphate + L-threonine  (cytoplasm)
   Genes: 546263.3.2420.peg

12. L-Threonine Deaminase, EC 4.3.1.19
   L-threonine => 2-Oxobutanoate + Ammonium  (cytoplasm)
   Genes: 546263.3.2481_3.peg

13. Phosphoserine Transaminase, EC 2.6.1.52
   3-phosphonatooxypyruvate(3-) + L-glutamate => 2-Oxoglutarate + O-Phospho-L-serine  (cytoplasm)
   Genes: 546263.3.2014_2.peg

14. Phosphoserine Phosphatase (L-Serine), EC 3.1.3.3
   H2O + O-Phospho-L-serine => phosphate + L-serine  (cytoplasm)
   Genes: 546263.3.1393_4.peg or 546263.3.2493_4.peg

Genes: 546263.3.1945_2.peg, 546263.3.2034.peg, g.2182.peg.822, g.2182.peg.1110, g.2182.peg.1000, g.2182.peg.776, g.2182.peg.46, 546263.3.2148.peg, g.2182.peg.353, 546263.3.2252.peg, 546263.3.2253.peg, 546263.3.1531_6.peg, 546263.3.1532_6.peg, 546263.3.2014_2.peg, 546263.3.1393_4.peg, 546263.3.2493_4.peg, 546263.3.2481_3.peg, 546263.3.2420.peg